Pathway: DNA replication - Constantimarinum furrinae
KEGG pathway alti03030
Organism: Constantimarinum furrinae (Prokaryotes > Bacteria > Bacteroidota > Constantimarinum)
Derived from the reference map by orthology, which does not show that the pathway is active here.
Only part of this genome's gene assignments is listed here.
Class: Genetic Information Processing > Replication and repair

A complex network of interacting proteins and enzymes is required for DNA replication. Generally, DNA replication follows a multistep enzymatic pathway. At the DNA replication fork, a DNA helicase (DnaB or MCM complex) precedes the DNA synthetic machinery and unwinds the duplex parental DNA in cooperation with the SSB or RPA. On the leading strand, replication occurs continuously in a 5 to 3 direction, whereas on the lagging strand, DNA replication occurs discontinuously by synthesis and joining of short Okazaki fragments. In prokaryotes, the leading strand replication apparatus consists of a DNA polymerase (pol III core), a sliding clamp (beta), and a clamp loader (gamma delta complex). The DNA primase (DnaG) is needed to form RNA primers. Normally, during replication of the lagging-strand DNA template, an RNA primer is removed either by an RNase H or by the 5 to 3 exonuclease activity of DNA pol I, and the DNA ligase joins the Okazaki fragments. In eukaryotes, three DNA polymerases (alpha, delta, and epsilon) have been identified. DNA primase forms a permanent complex with DNA polymerase alpha. PCNA and RFC function as a clamp and a clamp loader. FEN 1 and RNase H1 remove the RNA from the Okazaki fragments and DNA ligase I joins the DNA.

## Genes
ALE3EI_1190: DNA polymerase I [K02335; EC 2.7.7.7]
ALE3EI_2693: DNA polymerase III subunit epsilon [K02342; EC 2.7.7.7]
